# Cationic antimicrobial peptide (CAMP) resistance - Aurantiacibacter atlanticus
KEGG pathway ery01503
Organism: Aurantiacibacter atlanticus (Prokaryotes > Bacteria > Alphaproteobacteria > Aurantiacibacter)
Derived from the reference map by orthology, which does not show that the pathway is active here.
Class: Human Diseases > Drug resistance: antimicrobial

## Interactions and regulation (reference wiring, genes placed by orthology)
- CP97_14699 [prtC] inhibits LL-37.
- CP97_09090 [acrA] binds CP97_09095 [acrB].
- The complex of CP97_09090 [acrA] + CP97_09095 [acrB] binds CP97_02030 [tolC].

## Genes
- CP97_14699: serralysin [K01406; EC 3.4.24.40]
- CP97_09440: N-acetylmuramoyl-L-alanine amidase [K01448; EC 3.5.1.28]
- CP97_03640: trypsin-like serine protease [K04771; EC 3.4.21.107]
- CP97_08035: peptidyl-prolyl cis-trans isomerase A [K03767; EC 5.2.1.8]
- CP97_09090: hemolysin D [K03585]
- CP97_09095: acriflavine resistance protein B [K18138]
- CP97_02030: membrane protein [K12340]
